Organism: Rummeliibacillus stabekisii. Proteins placed by automatic annotation (unreviewed entries).

Sub-pathway: L-cysteine from L-serine
Step 1 of 2: serine O-acetyltransferase (EC 2.3.1.30). Genes: ATY39_14500 (A0A143HFK8)
  L-serine + acetyl-CoA = O-acetyl-L-serine + CoA [RHEA:24560]
Step 2 of 2: cysteine synthase (EC 2.5.1.47). Genes: ATY39_11235 (A0A143HE00), ATY39_15480 (A0A143HHG0)
  O-acetyl-L-serine + hydrogen sulfide = L-cysteine + acetate [RHEA:14829]

Pathway: L-cysteine biosynthesis (amino-acid biosynthesis) in Rummeliibacillus stabekisii.
